Pathway: Streptomycin biosynthesis - Mycobacteroides sp. PCS013
KEGG pathway myy00521
Organism: Mycobacteroides sp. PCS013
Derived from the reference map by orthology, which does not show that the pathway is active here.
Only part of this genome's gene assignments is listed here.
Class: Metabolism > Biosynthesis of other secondary metabolites

Reactions
* dTDP-glucose => dTDP-4-oxo-6-deoxy-D-glucose. dTDP-glucose <=> dTDP-4-oxo-6-deoxy-D-glucose + H2O (R06513, EC 4.2.1.46). Catalysed by dTDP-glucose 4,6-dehydratase: rfbB (RHO23_15360).
* D-Glucose 1-phosphate <=> D-Glucose 6-phosphate (R08639, EC 5.4.2.2). Catalysed by phosphoglucomutase: pgm (RHO23_12895).
